Organism: Leifsonia shinshuensis. Proteins placed by automatic annotation (unreviewed entries).

Sub-pathway: dUMP from dCTP
Step 1 of 1: dCTP deaminase (dUMP-forming) (EC 3.5.4.30). Genes: dcd (HNR13_000626, A0A853CPV6)
  dCTP + 2 H2O = dUMP + NH4(+) + diphosphate [RHEA:19205]

Sub-pathway: dUMP from dCTP (dUTP route)
Step 2 of 2: dUTP diphosphatase (EC 3.6.1.23). Genes: dut (HNR13_002085, A0A853CTR9)
  dUTP + H2O = dUMP + diphosphate + H(+) [RHEA:10248]

Pathway: dUMP biosynthesis (pyrimidine metabolism) in Leifsonia shinshuensis.
